Organism: Carica papaya
Source: MapMan bin assignment (PLAZA 5.0)

Initiation complex (4):
Cpa.g.sc199.20, Cpa.g.sc3.190, Cpa.g.sc56.42, Cpa.g.sc6.408

Nucleation complexes (8):
Cpa.g.sc173.8, Cpa.g.sc173.9, Cpa.g.sc1782.1, Cpa.g.sc44.110, Cpa.g.sc443.1, Cpa.g.sc69.63, Cpa.g.sc78.25, Cpa.g.sc96.5

Phagophore expansion (29):
Cpa.g.sc11.19, Cpa.g.sc12.293, Cpa.g.sc131.62, Cpa.g.sc1360.1, Cpa.g.sc152.20, Cpa.g.sc159.22, Cpa.g.sc159.27, Cpa.g.sc16.168, Cpa.g.sc178.26, Cpa.g.sc178.27, Cpa.g.sc18.220, Cpa.g.sc19.126, Cpa.g.sc19.127, Cpa.g.sc19.33, Cpa.g.sc199.6, Cpa.g.sc2.94, Cpa.g.sc209.31, Cpa.g.sc49.158, Cpa.g.sc50.33, Cpa.g.sc62.21, Cpa.g.sc67.78, Cpa.g.sc7.54, Cpa.g.sc74.81, Cpa.g.sc84.121, Cpa.g.sc87.80,
Cpa.g.sc9.141, Cpa.g.sc9.199, Cpa.g.sc9.235, Cpa.g.sc97.73

MapMan bin: Protein homeostasis > autophagy
Identifier: 19.3
Parent bin: Protein homeostasis
Child terms with annotated genes: Protein homeostasis > autophagy > initiation complex (4); Protein homeostasis > autophagy > nucleation complexes (8); Protein homeostasis > autophagy > phagophore expansion (29)
